Pathway: Propanoate metabolism - Gordonia polyisoprenivorans
KEGG pathway gpo00640
Organism: Gordonia polyisoprenivorans (Prokaryotes > Bacteria > Actinomycetota > Gordonia)
Derived from the reference map by orthology, which does not show that the pathway is active here.
Class: Metabolism > Carbohydrate metabolism

Propanoyl-CoA metabolism, propanoyl-CoA => succinyl-CoA (module M00741, complete in this genome):
(1) Propanoyl-CoA => (S)-Methylmalonyl-CoA. ATP + Propanoyl-CoA + HCO3- <=> ADP + Orthophosphate + (S)-Methylmalonyl-CoA (R01859, EC 6.4.1.3). Catalysed by acetyl-CoA/propionyl-CoA/long-chain acyl-CoA carboxylase, biotin carboxylase, biotin carboxyl carrier protein: GPOL_c17230; acetyl-CoA/propionyl-CoA carboxylase carboxyl transferase subunit: accD6 (GPOL_c28880); propionyl-CoA/long-chain acyl-CoA carboxylase carboxyl transferase subunit: GPOL_c17300; acyl-CoA carboxylase epsilon subunit: GPOL_c17290.
(2) (S)-Methylmalonyl-CoA <=> (R)-Methylmalonyl-CoA. (R)-Methylmalonyl-CoA <=> (S)-Methylmalonyl-CoA (R02765, EC 5.1.99.1). Catalysed by methylmalonyl-CoA/ethylmalonyl-CoA epimerase: GPOL_c18400.
(3) (R)-Methylmalonyl-CoA <=> Succinyl-CoA (R00833, EC 5.4.99.2). Catalysed by methylmalonyl-CoA mutase: mutA (GPOL_c23510), mutB (GPOL_c23520).

Further reactions:
- Propanoyl-CoA <=> Propenoyl-CoA. Propanoyl-CoA + Oxygen <=> Propenoyl-CoA + Hydrogen peroxide (R12356, EC 1.3.3.6). Catalysed by acyl-CoA oxidase: GPOL_c10560.
- Propenoyl-CoA <=> 3-Hydroxypropionyl-CoA. 3-Hydroxypropionyl-CoA <=> Propenoyl-CoA + H2O (R03045, EC 4.2.1.17). Catalysed by enoyl-CoA hydratase: GPOL_c30630, GPOL_c46770; 3-hydroxyacyl-CoA dehydrogenase / enoyl-CoA hydratase / 3-hydroxybutyryl-CoA epimerase: GPOL_c05470.
- 3-Oxopropanoate => Acetyl-CoA. 3-Oxopropanoate + CoA + NAD+ <=> Acetyl-CoA + CO2 + NADH + H+ (R00705, EC 1.2.1.18, 1.2.1.27). Catalysed by malonate-semialdehyde dehydrogenase (acetylating) / methylmalonate-semialdehyde dehydrogenase: mmsA1 (GPOL_c08850), mmsA2 (GPOL_c34780), mmsA3 (GPOL_c37490).
- 3-Oxopropanoate => Acetyl-CoA. 3-Oxopropanoate + CoA + NADP+ <=> Acetyl-CoA + CO2 + NADPH + H+ (R00706, EC 1.2.1.18). Catalysed by malonate-semialdehyde dehydrogenase (acetylating) / methylmalonate-semialdehyde dehydrogenase: mmsA1, mmsA2, mmsA3.
- Oxaloacetate + Propanoyl-CoA <=> 2-Methylcitrate. 2-Methylcitrate + CoA <=> Propanoyl-CoA + Oxaloacetate + H2O (R00931, EC 2.3.3.5). Catalysed by 2-methylcitrate synthase: prpC (GPOL_c17040).
- 2-Methylcitrate => (Z)-But-2-ene-1,2,3-tricarboxylate. 2-Methylcitrate <=> (Z)-But-2-ene-1,2,3-tricarboxylate + H2O (R04424, EC 4.2.1.79). Catalysed by 2-methylcitrate dehydratase: prpD (GPOL_c17020).
- (Z)-But-2-ene-1,2,3-tricarboxylate <=> (2S,3R)-3-Hydroxybutane-1,2,3-tricarboxylate. (2S,3R)-3-Hydroxybutane-1,2,3-tricarboxylate <=> (Z)-But-2-ene-1,2,3-tricarboxylate + H2O (R04425, EC 4.2.1.99). Catalysed by aconitate hydratase A / 2-methylisocitrate dehydratase: acn (GPOL_c23340).
- (2S,3R)-3-Hydroxybutane-1,2,3-tricarboxylate <=> Succinate. (2S,3R)-3-Hydroxybutane-1,2,3-tricarboxylate <=> Pyruvate + Succinate (R00409, EC 4.1.3.30). Catalysed by isocitrate/methylisocitrate lyase: aceA (GPOL_c09380); methylisocitrate lyase: prpB (GPOL_c17030).
- Propanoyl-CoA <=> Propionyladenylate. Propionyladenylate + CoA <=> AMP + Propanoyl-CoA (R00926, EC 6.2.1.1, 6.2.1.17). Catalysed by acetyl-CoA synthetase: acsA1 (GPOL_c02530), acsA2 (GPOL_c07410), GPOL_c41810; propionyl-CoA synthetase: GPOL_c33380.
- Propionyladenylate <=> Propanoate. ATP + Propanoate <=> Diphosphate + Propionyladenylate (R01354, EC 6.2.1.1, 6.2.1.17). Catalysed by acetyl-CoA synthetase: acsA1, acsA2, GPOL_c41810; propionyl-CoA synthetase: GPOL_c33380.
- Propanoyl phosphate <=> Propanoyl-CoA. Propanoyl-CoA + Orthophosphate <=> Propanoyl phosphate + CoA (R00921, EC 2.3.1.8). Catalysed by phosphate acetyltransferase: pta (GPOL_c06360).
- Enzyme N6-(dihydrolipoyl)lysine => Enzyme N6-(lipoyl)lysine. Enzyme N6-(dihydrolipoyl)lysine + NAD+ <=> Enzyme N6-(lipoyl)lysine + NADH + H+ (R07618, EC 1.8.1.4). Catalysed by dihydrolipoyl dehydrogenase: GPOL_c09230.
- Propanoate <=> Propanoyl phosphate. ATP + Propanoate <=> ADP + Propanoyl phosphate (R01353, EC 2.7.2.1). Catalysed by acetate kinase: ackA (GPOL_c06370).
- Propenoyl-CoA => Propanoyl-CoA. Propanoyl-CoA + NADP+ <=> Propenoyl-CoA + NADPH + H+ (R00919, EC 1.3.1.-). Catalysed by acrylyl-CoA reductase (NADPH): GPOL_c44800.
- beta-Alanine <=> 3-Oxopropanoate. beta-Alanine + 2-Oxoglutarate <=> 3-Oxopropanoate + L-Glutamate (R00908, EC 2.6.1.19). Catalysed by 4-aminobutyrate aminotransferase: GPOL_c44010; 4-aminobutyrate aminotransferase / (S)-3-amino-2-methylpropionate transaminase / 5-aminovalerate transaminase: gabT (GPOL_c10680).
- Acetyl-CoA => Malonyl-CoA. ATP + Acetyl-CoA + HCO3- <=> ADP + Orthophosphate + Malonyl-CoA (R00742, EC 6.4.1.2). Catalysed by acetyl-CoA carboxylase, biotin carboxylase subunit: accC (GPOL_c00850); acetyl-CoA carboxylase biotin carboxyl carrier protein: GPOL_c00840, GPOL_c33850; acetyl-CoA/propionyl-CoA/long-chain acyl-CoA carboxylase, biotin carboxylase, biotin carboxyl carrier protein: GPOL_c17230; acetyl-CoA/propionyl-CoA carboxylase carboxyl transferase subunit: accD6.
- (S)-Methylmalonate semialdehyde => Propanoyl-CoA. (S)-Methylmalonate semialdehyde + CoA + NAD+ <=> Propanoyl-CoA + CO2 + NADH + H+ (R00935, EC 1.2.1.27). Catalysed by malonate-semialdehyde dehydrogenase (acetylating) / methylmalonate-semialdehyde dehydrogenase: mmsA1, mmsA2, mmsA3.
- Succinate <=> Succinyl-CoA. ATP + Succinate + CoA <=> ADP + Orthophosphate + Succinyl-CoA (R00405, EC 6.2.1.5). Catalysed by succinyl-CoA synthetase alpha subunit: sucD (GPOL_c38360); succinyl-CoA synthetase beta subunit: sucC (GPOL_c38370).
- 2-Hydroxybutanoic acid <=> 2-Oxobutanoate. 2-Hydroxybutanoic acid + NAD+ <=> 2-Oxobutanoate + NADH + H+ (R01000, EC 1.1.1.27). Catalysed by L-lactate dehydrogenase: ldh (GPOL_c38180).

Compounds on the reference map, across all species:
Acetyl-CoA; Succinate; Thiamin diphosphate; Malonyl-CoA; Succinyl-CoA; beta-Alanine; Propanoyl-CoA; 2-Oxobutanoate; Glycerone phosphate; Propanoate; (S)-Lactate; 3-Oxopropanoate; (S)-Lactaldehyde; Propanal; Acrylic acid; Methylglyoxal; Propane-1,2-diol; (S)-Methylmalonyl-CoA; Propynoate; Lactoyl-CoA; Propenoyl-CoA; 3-Hydroxypropanoate; (R)-Methylmalonyl-CoA; Methylmalonate; 2-Methylcitrate; beta-Alanyl-CoA; Propanoyl phosphate; (Z)-But-2-ene-1,2,3-tricarboxylate; (2S,3R)-3-Hydroxybutane-1,2,3-tricarboxylate; Hydroxyacetone; 3-Hydroxypropionyl-CoA; Propane-1-ol; Propionyladenylate; 2-Hydroxybutanoic acid; 3-Oxopropionyl-CoA; (S)-Methylmalonate semialdehyde; Enzyme N6-(lipoyl)lysine; Enzyme N6-(dihydrolipoyl)lysine; 2-(alpha-Hydroxypropyl)thiamine diphosphate; Enzyme N6-(S-propyldihydrolipoyl)lysine; 2-Methyl-trans-aconitate

Modules complete in this genome:
- Propanoyl-CoA metabolism, propanoyl-CoA => succinyl-CoA (M00741)
- Methylcitrate cycle (M00982)

Related pathways:
- Glycolysis / Gluconeogenesis; Citrate cycle (TCA cycle); Glycine, serine and threonine metabolism; Cysteine and methionine metabolism; Valine, leucine and isoleucine degradation; beta-Alanine metabolism; Pyruvate metabolism; C5-Branched dibasic acid metabolism; Pantothenate and CoA biosynthesis
